Organism: Lolium perenne
Source: MapMan bin assignment (PLAZA 5.0)

Genes assigned to this bin (1):
- V3.Lp_chr2_0G7130

MapMan bin: Solute transport > primary active transport > V-type ATPase complex > peripheral V1 subcomplex > subunit H
Identifier: 24.1.1.2.8
Parent bin: Solute transport > primary active transport > V-type ATPase complex > peripheral V1 subcomplex
